EMBL GEMs Actinoalloteichus cyanogriseus NRRL B 2194: Cofactor and Prosthetic Group Biosynthesis
Organism: Actinoalloteichus cyanogriseus NRRL B 2194
118 reactions and 111 genes.
The model file names no subsystems; reactions are grouped by the subsystem or pathway that their identifiers have in BiGG, VMH, KEGG or MetaCyc, so a group may be only a fragment of its pathway.

- Chorismate + L-Glutamine => 4-amino-4-deoxychorismate + L-Glutamate in the cytosol. 4-amino-4-deoxychorismate synthase (EC 2.6.1.85), encoded by WP_026417839.1 and WP_081715242.1.
- 4-amino-4-deoxychorismate => 4-Aminobenzoate + H+ + Pyruvate in the cytosol. 4-aminobenzoate synthase (EC 4.1.3.38), encoded by WP_016696738.1 or WP_030104611.1.
- 4-Aminobenzoate + 6-hydroxymethyl-dihydropterin pyrophosphate => Dihydropteroate + Diphosphate in the cytosol. Dihydropteroate synthase (EC 2.5.1.15), encoded by WP_026417302.1 or WP_030106753.1.
- ATP + Dihydropteroate + L-Glutamate => ADP + 7,8-Dihydrofolate + H+ + Phosphate in the cytosol. Dihydrofolate synthase (EC 6.3.2.17), encoded by WP_030105380.1.
- 7,8-Dihydrofolate + H+ + NADPH <=> NADP+ + 5,6,7,8-Tetrahydrofolate in the cytosol. Dihydrofolate reductase (EC 1.5.1.3), no gene assigned.
- Glyceraldehyde 3-phosphate + H+ + Pyruvate => CO2 + 1-deoxy-D-xylulose 5-phosphate in the cytosol. 1-deoxy-D-xylulose 5-phosphate synthase (EC 2.2.1.7), encoded by WP_026418346.1.
- 1-deoxy-D-xylulose 5-phosphate + H+ + NADPH => 2-C-methyl-D-erythritol 4-phosphate + NADP+ in the cytosol. 1-deoxy-D-xylulose reductoisomerase (EC 1.1.1.267), encoded by WP_035292799.1.
- 2-C-methyl-D-erythritol 4-phosphate + CTP + H+ => 4-(cytidine 5'-diphospho)-2-C-methyl-D-erythritol + Diphosphate in the cytosol. 2-C-methyl-D-erythritol 4-phosphate cytidylyltransferase (EC 2.7.7.60), encoded by WP_030106775.1.
- 4-(cytidine 5'-diphospho)-2-C-methyl-D-erythritol + ATP => 2-phospho-4-(cytidine 5'-diphospho)-2-C-methyl-D-erythritol + ADP + H+ in the cytosol. 4-(cytidine 5'-diphospho)-2-C-methyl-D-erythritol kinase (EC 2.7.1.148), encoded by WP_026417412.1.
- 2-phospho-4-(cytidine 5'-diphospho)-2-C-methyl-D-erythritol => 2-C-methyl-D-erythritol 2,4-cyclodiphosphate + CMP in the cytosol. 2-C-methyl-D-erythritol 2,4-cyclodiphosphate synthase (EC 4.6.1.12), encoded by WP_030226214.1.
- 2-C-methyl-D-erythritol 2,4-cyclodiphosphate + NADH => 1-hydroxy-2-methyl-2-(E)-butenyl 4-diphosphate + H2O + NAD+ in the cytosol. 2C-methyl-D-erythritol 2,4 cyclodiphosphate dehydratase, encoded by WP_026419932.1.
- H+ + 1-hydroxy-2-methyl-2-(E)-butenyl 4-diphosphate + NADH => Dimethylallyl diphosphate + H2O + NAD+ in the cytosol. 1-hydroxy-2-methyl-2-(E)-butenyl 4-diphosphate reductase (dmpp) (EC 1.17.1.2), encoded by WP_026417339.1 or WP_026418945.1.
- Dimethylallyl diphosphate + Isopentenyl diphosphate => Geranyl diphosphate + Diphosphate in the cytosol. Dimethylallyltranstransferase (EC 2.5.1.1), encoded by WP_030106089.1 or WP_051313795.1.
- Geranyl diphosphate + Isopentenyl diphosphate => Farnesyl diphosphate + Diphosphate in the cytosol. Geranyltranstransferase (EC 2.5.1.10), encoded by WP_026417355.1 or WP_030105627.1 or WP_051313795.1.
- Farnesyl diphosphate + 5 Isopentenyl diphosphate => All-trans-Octaprenyl diphosphate + 5 Diphosphate in the cytosol. Octaprenyl pyrophosphate synthase (EC 2.5.1.90), no gene assigned.
- 1,4-Dihydroxy-2-naphthoate + All-trans-Octaprenyl diphosphate => 2-Demethylmenaquinone 8 + CO2 + H+ + Diphosphate in the cytosol. 1,4-dihydroxy-2-naphthoate octaprenyltransferase, encoded by WP_026419581.1.
- Isopentenyl diphosphate <=> Dimethylallyl diphosphate in the cytosol. Isopentenyl-diphosphate D-isomerase (EC 5.3.3.2), encoded by WP_030105302.1 or WP_051713358.1.
- H+ + 1-hydroxy-2-methyl-2-(E)-butenyl 4-diphosphate + NADH => H2O + Isopentenyl diphosphate + NAD+ in the cytosol. 1-hydroxy-2-methyl-2-(E)-butenyl 4-diphosphate reductase (ipdp) (EC 1.17.1.2), encoded by WP_026417339.1 or WP_026418945.1.
- 1-deoxy-D-xylulose 5-phosphate + NAD+ + O-Phospho-4-hydroxy-L-threonine => CO2 + H+ + 2 H2O + NADH + Pyridoxine 5'-phosphate + Phosphate in the cytosol. Pyridoxine 5'-phosphate synthase, no gene assigned.
- O2 + Pyridoxine 5'-phosphate => Hydrogen peroxide + Pyridoxal 5'-phosphate in the cytosol. Pyridoxine 5'-phosphate oxidase (EC 1.4.3.5), encoded by WP_026417493.1 or WP_051314388.1.
- D-Alanine + Pyridoxal 5'-phosphate => Pyridoxamine 5'-phosphate + Pyruvate in the cytosol. D-alanine transaminase, no gene assigned.
- H2O + O2 + Pyridoxamine 5'-phosphate => Hydrogen peroxide + Ammonium + Pyridoxal 5'-phosphate in the cytosol. Pyridoxamine 5'-phosphate oxidase (EC 1.4.3.5), encoded by WP_026417493.1 or WP_051314388.1.
- H2O + Pyridoxal 5'-phosphate => Phosphate + Pyridoxal in the cytosol. Pyridoxal 5-phosphate phosphatase (EC 3.1.3.74), encoded by WP_026417732.1.
- ATP + Pyridoxal => ADP + H+ + Pyridoxal 5'-phosphate in the cytosol. Pyridoxal kinase (EC 2.7.1.35), no gene assigned.
- H2O + Pyridoxine 5'-phosphate => Phosphate + Pyridoxine in the cytosol. Pyridoxine 5-phosphate phosphatase (EC 3.1.3.74), encoded by WP_026417732.1.
- ATP + L-Cysteine + 1-deoxy-D-xylulose 5-phosphate + L-Tyrosine => 4-Methyl-5-(2-phosphoethyl)-thiazole + L-Alanine + AMP + CO2 + H+ + H2O + Diphosphate + 4-Hydroxy-benzyl alcohol in the cytosol. Thiazole phosphate synthesis, encoded by WP_030105149.1 or WP_030105151.1.
- 2-Methyl-4-amino-5-hydroxymethylpyrimidine diphosphate + 4-Methyl-5-(2-phosphoethyl)-thiazole + H+ => Diphosphate + Thiamin monophosphate in the cytosol. Thiamine-phosphate diphosphorylase (EC 2.5.1.3), encoded by WP_030105152.1.
- ATP + Thiamin monophosphate => ADP + Thiamine diphosphate in the cytosol. Thiamine-phosphate kinase (EC 2.7.4.16), encoded by WP_026417124.1.
- 2-Oxoglutarate + H+ + Thiamine diphosphate => CO2 + Succinate semialdehyde-thiamin diphosphate anion in the cytosol. 2-oxoglutarate decarboxylase (EC 4.1.1.71), encoded by WP_030226569.1.
- Isochorismate + Succinate semialdehyde-thiamin diphosphate anion => 2-Succinyl-6-hydroxy-2,4-cyclohexadiene-1-carboxylate + Pyruvate + Thiamine diphosphate in the cytosol. 2-succinyl-6-hydroxy-2,4-cyclohexadiene 1-carboxylate synthase, encoded by WP_030226569.1.
- 2-Succinyl-6-hydroxy-2,4-cyclohexadiene-1-carboxylate => H2O + O-Succinylbenzoate in the cytosol. O-succinylbenzoate-CoA synthase (EC 4.2.1.113), encoded by WP_026420369.1.
- ATP + CoA + O-Succinylbenzoate => AMP + Diphosphate + O-Succinylbenzoyl-CoA in the cytosol. O-succinylbenzoate-CoA ligase (EC 6.2.1.26), encoded by WP_030104512.1 or WP_081893459.1.
- H+ + O-Succinylbenzoyl-CoA => 1,4-dihydroxy-2-napthoyl-CoA + H2O in the cytosol. 1,4-dihydroxy-2-napthoyl-CoA synthase, encoded by WP_081715548.1.
- 1,4-dihydroxy-2-napthoyl-CoA + H2O => CoA + 1,4-Dihydroxy-2-naphthoate + H+ in the cytosol. 1,4-dihydroxy-2-napthoyl-CoA thioesterase, no gene assigned.
- O-Succinylbenzoyl-CoA => CoA + 1,4-Dihydroxy-2-naphthoate in the cytosol. Naphthoate synthase (EC 4.1.3.36), encoded by WP_081715548.1.
- H2O + Thiamine diphosphate => H+ + Phosphate + Thiamin monophosphate in the cytosol. Thiamin pyrophosphatase (EC 3.6.1.15), encoded by WP_030105541.1.
- 2 H2O + Thiamine diphosphate => H+ + 2 Phosphate + Thiamin in the cytosol. Acidphosphatase (EC 3.1.3.2), encoded by WP_026418289.1.
- ATP + L-Glutamate + TRNA (Glu) => AMP + L-Glutamyl-tRNA(Glu) + Diphosphate in the cytosol. Glutamyl-tRNA synthetase (EC 6.1.1.24), encoded by WP_026417144.1.
- L-Glutamyl-tRNA(Glu) + H+ + NADPH => L-Glutamate 1-semialdehyde + NADP+ + TRNA (Glu) in the cytosol. Glutamyl-tRNA reductase (EC 1.2.1.70), encoded by WP_026419594.1.
- L-Glutamate 1-semialdehyde <=> 5-Amino-4-oxopentanoate in the cytosol. Glutamate-1-semialdehyde aminotransferase (EC 5.4.3.8), encoded by WP_030226589.1 or WP_051314155.1.
- 2 5-Amino-4-oxopentanoate => H+ + 2 H2O + Porphobilinogen in the cytosol. Porphobilinogen synthase (EC 4.2.1.24), encoded by WP_030226591.1.
- H2O + 4 Porphobilinogen => Hydroxymethylbilane + 4 Ammonium in the cytosol. Hydroxymethylbilane synthase (EC 4.3.1.8), encoded by WP_030104527.1 or WP_051713154.1.
- Hydroxymethylbilane => H2O + Uroporphyrinogen III in the cytosol. Uroporphyrinogen-III synthase (EC 4.2.1.75), encoded by WP_026419592.1 or WP_051313877.1.
- 2 S-Adenosyl-L-methionine + Uroporphyrinogen III => 2 S-Adenosyl-L-homocysteine + Dihydrosirohydrochlorin + H+ in the cytosol. Uroporphyrinogen methyltransferase (EC 2.1.1.107), encoded by WP_030104856.1 or WP_051313877.1.
- Dihydrosirohydrochlorin + NAD+ => H+ + NADH + Sirohydrochlorin in the cytosol. Sirohydrochlorin dehydrogenase (NAD) (EC 1.3.1.76), encoded by WP_030104856.1.
- Fe2+ + Sirohydrochlorin => 3 H+ + Siroheme in the cytosol. Sirohydrochlorin ferrochelatase (EC 4.99.1.4), encoded by WP_030104856.1.
- Dihydrosirohydrochlorin + NAD+ => H+ + NADH + Sirohydrochlorin 2 in the cytosol. SHCHD3, encoded by WP_030104856.1.
- 4 H+ + Uroporphyrinogen III => 4 CO2 + Coproporphyrinogen III in the cytosol. Uroporphyrinogen decarboxylase (uroporphyrinogen III) (EC 4.1.1.37), encoded by WP_026418353.1.
- Coproporphyrinogen III + 2 H+ + O2 => 2 CO2 + 2 H2O + Protoporphyrinogen IX in the cytosol. Coproporphyrinogen oxidase (O2 required) (EC 1.3.3.3), encoded by WP_030225300.1.
- 1.5 O2 + Protoporphyrinogen IX => 3 H2O + Protoporphyrin in the cytosol. Protoporphyrinogen oxidase (aerobic) (EC 1.3.3.4), encoded by WP_026418354.1 or WP_026418633.1.
- Fe2+ + Protoporphyrin => 2 H+ + Protoheme in the cytosol. Ferrochelatase (EC 4.99.1.1), encoded by WP_026418779.1.
- L-Glutamate + 2-Oxo-3-hydroxy-4-phosphobutanoate <=> 2-Oxoglutarate + O-Phospho-4-hydroxy-L-threonine in the cytosol. O-Phospho-4-hydroxy-L-threonine:2-oxoglutarate aminotransferase (EC 2.6.1.52), encoded by WP_030104313.1.
- H2O + O-Phospho-4-hydroxy-L-threonine => 4-Hydroxy-L-threonine + Phosphate in the cytosol. 4-Hydroxy-L-threonine synthase (EC 4.2.3.1), encoded by WP_030226399.1.
- 4-Hydroxy-L-threonine + ATP => ADP + H+ + O-Phospho-4-hydroxy-L-threonine in the cytosol. 4-Hydroxy-L-threonine kinase (EC 2.7.1), no gene assigned.
- 2-Demethylmenaquinol 8 + S-Adenosyl-L-methionine => S-Adenosyl-L-homocysteine + H+ + Menaquinol 8 in the cytosol. S-adenosylmethione:2-demthylmenaquinole methyltransferase (menaquinone 8) (EC 2.1.1.163), encoded by WP_026418946.1 or WP_051313852.1.
- 5-Amino-6-(5'-phosphoribosylamino)uracil + H+ + NADPH => 5-Amino-6-(5'-phosphoribitylamino)uracil + NADP+ in the cytosol. 5-amino-6-(5-phosphoribosylamino)uracil reductase (EC 1.1.1.193), encoded by WP_030103952.1.
- 5-Amino-6-(5'-phosphoribitylamino)uracil + H2O => 4-(1-D-Ribitylamino)-5-aminouracil + Phosphate in the cytosol. Pyrimidine phosphatase (EC 3.1.3.-), no gene assigned.
- 4-(1-D-Ribitylamino)-5-aminouracil + 3,4-dihydroxy-2-butanone 4-phosphate => 6,7-Dimethyl-8-(1-D-ribityl)lumazine + 2 H2O + Phosphate in the cytosol. Riboflavin synthase (EC 2.5.1.78), encoded by WP_026418852.1 and WP_026418854.1.
- 2 6,7-Dimethyl-8-(1-D-ribityl)lumazine => 4-(1-D-Ribitylamino)-5-aminouracil + Riboflavin in the cytosol. Riboflavin synthase (EC 2.5.1.9), encoded by WP_026418852.1 and WP_026418854.1.
- ATP + Riboflavin => ADP + FMN + H+ in the cytosol. Riboflavin kinase (EC 2.7.1.26), encoded by WP_030105286.1 or WP_081715617.1.
- ATP + FMN + H+ => FAD + Diphosphate in the cytosol. FMN adenylyltransferase (EC 2.7.7.2), encoded by WP_081715617.1.
- FMN + H+ + NADH => Reduced FMN + NAD+ in the cytosol. FMN reductase (EC 1.5.1.42), encoded by WP_030104089.1 or WP_030104855.1 or WP_030227041.1.
- FMN + H+ + NADPH => Reduced FMN + NADP+ in the cytosol. FMN reductase (EC 1.5.1.39), encoded by WP_030104855.1 or WP_030227041.1.
- L-Aspartate + H+ => Beta-Alanine + CO2 in the cytosol. Aspartate 1-decarboxylase (EC 4.1.1.15), encoded by WP_026417607.1 or WP_081893586.1.
- Beta-Alanine + ATP + (R)-Pantoate => AMP + H+ + (R)-Pantothenate + Diphosphate in the cytosol. Pantothenate synthase (EC 6.3.2.1), encoded by WP_030106763.1.
- ATP + (R)-Pantothenate => D-4'-Phosphopantothenate + ADP + H+ in the cytosol. Pantothenate kinase (EC 2.7.1.33), encoded by WP_026417606.1.
- D-4'-Phosphopantothenate + CTP + L-Cysteine => N-((R)-4-Phosphopantothenoyl)-L-cysteine + CMP + H+ + Diphosphate in the cytosol. Phosphopantothenate-cysteine ligase (EC 6.3.2.5), encoded by WP_030105405.1 or WP_030106302.1.
- N-((R)-4-Phosphopantothenoyl)-L-cysteine + H+ => CO2 + Pantetheine 4'-phosphate in the cytosol. Phosphopantothenoylcysteine decarboxylase (EC 4.1.1.36), encoded by WP_030105405.1 or WP_030106302.1.
- ATP + H+ + Pantetheine 4'-phosphate => Dephospho-CoA + Diphosphate in the cytosol. Pantetheine-phosphate adenylyltransferase (EC 2.7.7.3), encoded by WP_026417114.1.
- ATP + Dephospho-CoA => ADP + CoA + H+ in the cytosol. Dephospho-CoA kinase (EC 2.7.1.24), encoded by WP_026418944.1.
- L-Aspartate + Fumarate => H+ + Iminoaspartate + Succinate in the cytosol. L-aspartate oxidase (EC 1.5.99), encoded by WP_026420039.1.
- Dihydroxyacetone phosphate + Iminoaspartate => 2 H2O + Phosphate + Quinolinate in the cytosol. Quinolinate synthase (EC 2.5.1.72), encoded by WP_030105881.1.
- 2 H+ + 5-Phospho-alpha-D-ribose 1-diphosphate + Quinolinate => CO2 + Nicotinate D-ribonucleotide + Diphosphate in the cytosol. Nicotinate-nucleotide diphosphorylase (carboxylating) (EC 2.4.2.19), encoded by WP_035274883.1.
- L-Cysteine + Dethiobiotin => L-Alanine + Biotin + 2 H+ in the cytosol. Biotin synthase (ala-L producing), encoded by WP_030105878.1.
- Dethiobiotin + 2 Sulfur <=> Biotin + Hydrogen sulfide in the cytosol. Biotin synthase (EC 2.8.1.6), encoded by WP_030105878.1.
- D-Ribulose 5-phosphate => 3,4-dihydroxy-2-butanone 4-phosphate + Formate + H+ in the cytosol. 3,4-Dihydroxy-2-butanone-4-phosphate synthase (EC 4.1.99.12), no gene assigned.
- D-Erythrose 4-phosphate + H2O + NAD+ <=> 4-Phospho-D-erythronate + 2 H+ + NADH in the cytosol. Erythrose 4-phosphate dehydrogenase (EC 1.2.1.72), no gene assigned.
- 4-Phospho-D-erythronate + NAD+ <=> H+ + NADH + 2-Oxo-3-hydroxy-4-phosphobutanoate in the cytosol. Erythronate 4-phosphate (4per) dehydrogenase (EC 1.1.1.290), no gene assigned.
- Oxidized glutathione + H+ + NADPH <=> 2 Reduced glutathione + NADP+ in the cytosol. Glutathione oxidoreductase (EC 1.8.1.7), encoded by WP_030104867.1.
- GTP + H2O => 2-Amino-4-hydroxy-6-(erythro-1,2,3-trihydroxypropyl)dihydropteridine triphosphate + Formate + H+ in the cytosol. GTP cyclohydrolase I (EC 3.5.4.16), encoded by WP_026417618.1.
- 2-Amino-4-hydroxy-6-(erythro-1,2,3-trihydroxypropyl)dihydropteridine triphosphate + H2O => Dihydroneopterin monophosphate + H+ + Diphosphate in the cytosol. Dihydroneopterin triphosphate pyrophosphatase (EC 3.6.1.67), encoded by WP_026419227.1 or WP_026420459.1 or WP_030107314.1 or WP_081715239.1.
- Dihydroneopterin monophosphate + H2O => Dihydroneopterin + Phosphate in the cytosol. Dihydroneopterin monophosphate dephosphorylase (EC 3.6.1.-), encoded by WP_026418237.1 or WP_026419227.1 or WP_026420459.1 or WP_051713400.1.
- Dihydroneopterin <=> 6-hydroxymethyl dihydropterin + Glycolaldehyde in the cytosol. Dihydroneopterin aldolase reversible (EC 4.1.2.25), encoded by WP_026417616.1.
- 6-hydroxymethyl dihydropterin + ATP => 6-hydroxymethyl-dihydropterin pyrophosphate + AMP + H+ in the cytosol. 6-hydroxymethyl-dihydropterin pyrophosphokinase (EC 2.7.6.3), no gene assigned.
- ATP + GTP => AMP + Guanosine 3'-diphosphate 5'-triphosphate + H+ in the cytosol. GTP diphosphokinase (EC 2.7.6.5), encoded by WP_026418911.1.
- Guanosine 3'-diphosphate 5'-triphosphate + H2O => GTP + Diphosphate in the cytosol. Guanosine 3'-diphosphate 5'-triphosphate 3'-diphosphatase (EC 3.1.7.2), encoded by WP_026417395.1.
- Guanosine 3'-diphosphate 5'-triphosphate + H2O => H+ + Phosphate + Guanosine 3',5'-bis(diphosphate) in the cytosol. Guanosine-5'-triphosphate,3'-diphosphate diphosphatase (EC 3.6.1.40), encoded by WP_026417385.1.
- H2O + Guanosine 3',5'-bis(diphosphate) => GDP + Diphosphate in the cytosol. Guanosine-3',5'-bis(diphosphate) 3'-diphosphatase (EC 3.1.7.2), encoded by WP_026417395.1.
- 4-Methyl-5-(2-hydroxyethyl)-thiazole + ATP => 4-Methyl-5-(2-phosphoethyl)-thiazole + ADP + H+ in the cytosol. Hydroxyethylthiazole kinase (EC 2.7.1.50), no gene assigned.
- 4-Amino-5-hydroxymethyl-2-methylpyrimidine + ATP => 4-Amino-2-methyl-5-phosphomethylpyrimidine + ADP + H+ in the cytosol. Hydroxymethylpyrimidine kinase (ATP) (EC 2.7.1.49), encoded by WP_030105146.1.
- 4-Amino-2-methyl-5-phosphomethylpyrimidine + ATP => 2-Methyl-4-amino-5-hydroxymethylpyrimidine diphosphate + ADP in the cytosol. Phosphomethylpyrimidine kinase (EC 2.7.4.7), encoded by WP_030105146.1.
- 2-Methyl-4-amino-5-hydroxymethylpyrimidine diphosphate + H2O => 4-Amino-2-methyl-5-phosphomethylpyrimidine + H+ + Phosphate in the cytosol. 2-Methyl-4-amino-5-hydroxymethylpyrimidine diphosphatase, encoded by WP_030105541.1.
- Chorismate <=> Isochorismate in the cytosol. Isochorismate synthase (EC 5.4.4.2), encoded by WP_035274829.1.
- H2O + Isochorismate => 2,3-Dihydro-2,3-dihydroxybenzoate + Pyruvate in the cytosol. Isochorismatase (EC 3.3.2.1), no gene assigned.
- 2,3-Dihydro-2,3-dihydroxybenzoate + NAD+ <=> 2,3-Dihydroxybenzoate + H+ + NADH in the cytosol. 2,3-dihydro-2,3-dihydroxybenzoate dehydrogenase (EC 1.3.1.28), encoded by WP_026417894.1 or WP_030105331.1 or WP_030107002.1.
- 2,3-Dihydroxybenzoate + ATP + H+ => (2,3-Dihydroxybenzoyl)adenylate + Diphosphate in the cytosol. 2,3-dihydroxybenzoate adenylate synthase (EC 2.7.7.58), encoded by WP_030107038.1 or WP_030228377.1.
- 3 (2,3-Dihydroxybenzoyl)adenylate + 3 L-seryl-AMP => 6 AMP + Enterochelin + 9 H+ in the cytosol. Enterochelin synthase, encoded by WP_026419275.1.
- 2,3-Dihydroxybenzoate + ATP => (2,3-Dihydroxybenzoyl)adenylate + Diphosphate in the cytosol. 2,3-dihydroxybenzoate adenylate synthase (EC 2.7.7.58), encoded by WP_030228377.1.
- H+ + Octanoyl-ACP (n-C8:0ACP) => Acyl carrier protein + Octanoate (protein bound) in the cytosol. Lipoyl(octanoyl) transferase, encoded by WP_030103827.1.
- [4Fe-4S] iron-sulfur cluster + 2 S-Adenosyl-L-methionine + H+ + NAD+ + Octanoate (protein bound) => [2Fe-2S] iron-sulfur cluster + 2 5'-Deoxyadenosine + 2 Fe2+ + Lipoate (protein bound) + 2 L-Methionine + NADH in the cytosol. Lipoate synthase, encoded by WP_026418192.1.
- [2Fe-2S] iron-sulfur cluster + S-Adenosyl-L-methionine + Dethiobiotin => [2Fe-1S] desulfurated iron-sulfur cluster + Biotin + 5'-Deoxyadenosine + H+ + L-Methionine in the cytosol. Biotin synthase, no gene assigned.
- [2Fe-1S] desulfurated iron-sulfur cluster + IscS with bound sulfur + IscU scaffold protein => 4 H+ + IscS sulfur acceptor protein + IscU with bound [2Fe-2S] cluster in the cytosol. ISC [2Fe-2S] regeneration, encoded by WP_026418815.1 and WP_030104036.1.
- L-Cysteine + IscS sulfur acceptor protein => L-Alanine + IscS with bound sulfur in the cytosol. ISC Cysteine desulfuration, encoded by WP_030104036.1.
- FADH2 + 2 Fe2+ + 2 IscS with bound sulfur + IscU with bound [2Fe-2S] cluster => FAD + 6 H+ + 2 IscS sulfur acceptor protein + IscU with two bound [2Fe-2S] clusters in the cytosol. ISC [2Fe-2S] Synthesis II, encoded by WP_026418815.1 and WP_030104036.1.
- FADH2 + 2 H+ + IscU with two bound [2Fe-2S] clusters => FAD + IscU with bound [4Fe-4S] cluster in the cytosol. ISC [4Fe-4S] Reduction, encoded by WP_026418815.1 and WP_030104036.1.
- 4 H+ + IscU with bound [4Fe-4S] cluster => [4Fe-4S] iron-sulfur cluster + IscU scaffold protein in the cytosol. ISC [4Fe-4S] Transfer, encoded by WP_026418815.1 and WP_030104036.1.
- 5'-Deoxyadenosine + H2O => 5'-deoxyribose + Adenine in the cytosol. 5'-deoxyadenosine nuclosidase, encoded by WP_016698684.1.
- 3-Methyl-2-oxobutanoate + H2O + 5,10-Methylenetetrahydrofolate => 2-Dehydropantoate + 5,6,7,8-Tetrahydrofolate in the cytosol. 3-methyl-2-oxobutanoate hydroxymethyltransferase (EC 2.1.2.11), encoded by WP_026417041.1.
- 2-Dehydropantoate + H+ + NADPH => NADP+ + (R)-Pantoate in the cytosol. 2-dehydropantoate 2-reductase (EC 1.1.1.169), encoded by WP_081893674.1.
- H2O + NAD+ => AMP + 2 H+ + NMN in the cytosol. NAD diphosphatase (EC 3.6.1.9), encoded by WP_051313420.1 or WP_081893357.1.
- H2O + NMN => H+ + Nicotinamide + Alpha-D-Ribose 5-phosphate in the cytosol. NMN nucleosidase (EC 3.2.2.14), no gene assigned.
- H2O + Nicotinamide => Nicotinate + Ammonium in the cytosol. Nicotinamidase (EC 3.5.1.19), encoded by WP_026417202.1.
- ATP + H2O + Nicotinate + 5-Phospho-alpha-D-ribose 1-diphosphate => ADP + Nicotinate D-ribonucleotide + Phosphate + Diphosphate in the cytosol. Nicotinic acid mononucleotide pyrophosphorylase (EC 6.3.4.21), encoded by WP_026417201.1.
- ATP + NAD+ => ADP + H+ + NADP+ in the cytosol. NAD kinase (EC 2.7.1.23), encoded by WP_030227820.1.
- H2O + NAD+ => ADPribose + H+ + Nicotinamide in the cytosol. NAD nucleosidase (EC 3.5.1.-), no gene assigned.
- ATP + Deamino-NAD+ + Ammonium => AMP + H+ + NAD+ + Diphosphate in the cytosol. NAD synthase (nh3) (EC 6.3.1.5), encoded by WP_026417039.1.
- ATP + N Ribosylnicotinamide C11H15N2O5 => ADP + H+ + NMN in the cytosol. Ribosylnicotinamide kinase (EC 2.7.1.22), encoded by WP_030106170.1.
- ATP + H+ + L-Serine <=> Diphosphate + L-seryl-AMP in the cytosol. (L-seryl)adenylate synthase, encoded by WP_030227261.1 or WP_030228515.1.